5-phospho-alpha-D-ribose 1-diphosphate biosynthesis in Paenibacillus algorifonticola

Class: Metabolic intermediate biosynthesis. Proteins placed by automatic annotation (unreviewed entries).

Sub-pathway: 5-phospho-alpha-D-ribose 1-diphosphate from D-ribose 5-phosphate (route I)
Step 1 of 1: ribose-phosphate diphosphokinase (EC 2.7.6.1). Genes: prs (SAMN04487969_12861, A0A1I2HYH5)
  D-ribose 5-phosphate + ATP = 5-phospho-alpha-D-ribose 1-diphosphate + AMP + H(+) [RHEA:15609]

Not placed at a step:
Member: phosphopentomutase (EC 5.4.2.7). Genes: deoB (SAMN04487969_109133, A0A1I2EJP8)
  alpha-D-ribose 1-phosphate = D-ribose 5-phosphate [RHEA:18793]
  2-deoxy-alpha-D-ribose 1-phosphate = 2-deoxy-D-ribose 5-phosphate [RHEA:27658]
